Lysine biosynthesis - Megamonas funiformis
KEGG pathway mfun00300
Organism: Megamonas funiformis (Prokaryotes > Bacteria > other Bacillota > Megamonas)
Derived from the reference map by orthology, which does not show that the pathway is active here.
Class: Metabolism > Amino acid metabolism

Lysine biosynthesis, DAP aminotransferase pathway, aspartate => lysine (module M00527, complete in this genome):
1. L-Aspartate => 4-Phospho-L-aspartate. ATP + L-Aspartate <=> ADP + 4-Phospho-L-aspartate (R00480, EC 2.7.2.4). Catalysed by aspartate kinase: GXM21_06665.
2. 4-Phospho-L-aspartate => L-Aspartate 4-semialdehyde. L-Aspartate 4-semialdehyde + Orthophosphate + NADP+ <=> 4-Phospho-L-aspartate + NADPH + H+ (R02291, EC 1.2.1.11). Catalysed by aspartate-semialdehyde dehydrogenase: GXM21_03275.
3. L-Aspartate 4-semialdehyde => (2S,4S)-4-Hydroxy-2,3,4,5-tetrahydrodipicolinate. L-Aspartate 4-semialdehyde + Pyruvate <=> (2S,4S)-4-Hydroxy-2,3,4,5-tetrahydrodipicolinate + H2O (R10147, EC 4.3.3.7). Catalysed by 4-hydroxy-tetrahydrodipicolinate synthase: GXM21_06595, dapA (GXM21_00665).
4. (2S,4S)-4-Hydroxy-2,3,4,5-tetrahydrodipicolinate => 2,3,4,5-Tetrahydrodipicolinate. 2,3,4,5-Tetrahydrodipicolinate + NAD+ + H2O <=> (2S,4S)-4-Hydroxy-2,3,4,5-tetrahydrodipicolinate + NADH + H+ (R04198, EC 1.17.1.8). Catalysed by 4-hydroxy-tetrahydrodipicolinate reductase: GXM21_03270. Alternatively: 2,3,4,5-Tetrahydrodipicolinate + NADP+ + H2O <=> (2S,4S)-4-Hydroxy-2,3,4,5-tetrahydrodipicolinate + NADPH + H+ (R04199, EC 1.17.1.8). Catalysed by 4-hydroxy-tetrahydrodipicolinate reductase: GXM21_03270.
5. 2,3,4,5-Tetrahydrodipicolinate <=> LL-2,6-Diaminoheptanedioate. LL-2,6-Diaminoheptanedioate + 2-Oxoglutarate <=> 2,3,4,5-Tetrahydrodipicolinate + L-Glutamate + H2O (R07613, EC 2.6.1.83). Catalysed by LL-diaminopimelate aminotransferase: GXM21_03810.
6. LL-2,6-Diaminoheptanedioate <=> meso-2,6-Diaminoheptanedioate (R02735, EC 5.1.1.7). Catalysed by diaminopimelate epimerase: GXM21_06725.
7. meso-2,6-Diaminoheptanedioate => L-Lysine. meso-2,6-Diaminoheptanedioate <=> L-Lysine + CO2 (R00451, EC 4.1.1.20). Catalysed by diaminopimelate decarboxylase: lysA (GXM21_09690).

Further reactions:
N-Succinyl-2-L-amino-6-oxoheptanedioate <=> N-Succinyl-LL-2,6-diaminoheptanedioate. N-Succinyl-LL-2,6-diaminoheptanedioate + 2-Oxoglutarate <=> N-Succinyl-2-L-amino-6-oxoheptanedioate + L-Glutamate (R04475, EC 2.6.1.17). Catalysed by acetylornithine/N-succinyldiaminopimelate aminotransferase: GXM21_01850.
meso-2,6-Diaminoheptanedioate => UDP-N-acetylmuramoyl-L-alanyl-gamma-D-glutamyl-meso-2,6-diaminopimelate. ATP + UDP-N-acetylmuramoyl-L-alanyl-D-glutamate + meso-2,6-Diaminoheptanedioate <=> ADP + Orthophosphate + UDP-N-acetylmuramoyl-L-alanyl-gamma-D-glutamyl-meso-2,6-diaminopimelate (R02788, EC 6.3.2.13). Catalysed by UDP-N-acetylmuramoyl-L-alanyl-D-glutamate--2,6-diaminopimelate ligase: GXM21_04265.
UDP-N-acetylmuramoyl-L-alanyl-gamma-D-glutamyl-meso-2,6-diaminopimelate => UDP-N-acetylmuramoyl-L-alanyl-D-glutamyl-6-carboxy-L-lysyl-D-alanyl-D-alanine. ATP + UDP-N-acetylmuramoyl-L-alanyl-gamma-D-glutamyl-meso-2,6-diaminopimelate + D-Alanyl-D-alanine <=> ADP + Orthophosphate + UDP-N-acetylmuramoyl-L-alanyl-D-glutamyl-6-carboxy-L-lysyl-D-alanyl-D-alanine (R04617, EC 6.3.2.10). Catalysed by UDP-N-acetylmuramoyl-tripeptide--D-alanyl-D-alanine ligase: GXM21_04270.
L-Homoserine <=> L-Aspartate 4-semialdehyde. L-Homoserine + NAD+ <=> L-Aspartate 4-semialdehyde + NADH + H+ (R01773, EC 1.1.1.3). Catalysed by homoserine dehydrogenase: GXM21_09000.
L-Homoserine <=> L-Aspartate 4-semialdehyde. L-Homoserine + NADP+ <=> L-Aspartate 4-semialdehyde + NADPH + H+ (R01775, EC 1.1.1.3). Catalysed by homoserine dehydrogenase: GXM21_09000.

Modules complete in this genome:
Lysine biosynthesis, DAP aminotransferase pathway, aspartate => lysine (M00527)
